Non-phosphorylated Entner-Doudoroff pathway in Pyramidobacter piscolens CE91-St28

Genome GCF_022846135.1 (Synergistota); 3 of 11 orthologous groups present.

- Gdh, Glucose 1-dehydrogenase (COG1063; EC 1.1.1.47): MWL86_RS04125 (WP_279612190.1, 195 aa)
- Gad, Gluconate dehydratase (COG4948; EC 4.2.1.39): MWL86_RS00455 (WP_244388860.1, 396 aa), MWL86_RS10980 (WP_244389531.1, 303 aa), MWL86_RS10985 (WP_244389537.1, 65 aa), MWL86_RS11900 (WP_269621697.1, 140 aa)
- GarK, Glycerate 2-kinase (COG1929; EC 2.7.1.165): MWL86_RS01995 (WP_244389033.1, 407 aa), MWL86_RS12435 (WP_244388793.1, 392 aa)
Not found in this genome: Gld (COG2303), Gnl (COG3386), GntK (COG3265), GntF (COG1070), CutA (COG1529), CutB (COG1319), CutC (COG2080), GckA (COG2379)
